L-leucine biosynthesis in Paraburkholderia acidiphila

Class: Amino-acid biosynthesis. Proteins placed by automatic annotation (unreviewed entries).

Sub-pathway: L-leucine from 3-methyl-2-oxobutanoate
Step 1 of 4: 2-isopropylmalate synthase (EC 2.3.3.13). Genes: leuA (FAZ97_01420, A0A7Z2G1T4), leuA (FAZ97_04520, A0A7Z2G387)
  3-methyl-2-oxobutanoate + acetyl-CoA + H2O = (2S)-2-isopropylmalate + CoA + H(+) [RHEA:21524]
Step 2 of 4: 3-isopropylmalate dehydratase (EC 4.2.1.33). Genes: leuC (FAZ97_22285, A0A7Z2G9E8), leuD (FAZ97_22280, A0A7Z2G9F1), leuC (FAZ97_32930, A0A7Z2GDY8), leuD (FAZ97_32925, A0A7Z2JDT8)
  (2R,3S)-3-isopropylmalate = (2S)-2-isopropylmalate [RHEA:32287]
Step 3 of 4: 3-isopropylmalate dehydrogenase (EC 1.1.1.85). Genes: leuB (FAZ97_22275, A0A7Z2G9K7)
  (2R,3S)-3-isopropylmalate + NAD(+) = 4-methyl-2-oxopentanoate + CO2 + NADH [RHEA:32271]
Step 4 of 4: branched-chain-amino-acid transaminase (EC 2.6.1.42). Genes: ilvE (FAZ97_11605, A0A7Z2JA17)
  L-isoleucine + 2-oxoglutarate = (S)-3-methyl-2-oxopentanoate + L-glutamate [RHEA:24801]
  L-leucine + 2-oxoglutarate = 4-methyl-2-oxopentanoate + L-glutamate [RHEA:18321]
  L-valine + 2-oxoglutarate = 3-methyl-2-oxobutanoate + L-glutamate [RHEA:24813]
